Guanine degradation in Roseovarius tolerans

Class: Purine metabolism. Proteins placed by automatic annotation (unreviewed entries).

Sub-pathway: xanthine from guanine
Step 1 of 1: guanine deaminase (EC 3.5.4.3). Genes: guaD (ROTO_01450, A0A0L6D066)
  guanine + H2O + H(+) = xanthine + NH4(+) [RHEA:14665]
